MapMan bin: Coenzyme metabolism > prenylquinone biosynthesis > accessory protein activities > accessory protein (COQ9)
Species: Lupinus albus
Database: MapMan bin assignment (PLAZA 5.0)
Identifier: 7.8.5.3
Parent bin: Coenzyme metabolism > prenylquinone biosynthesis > accessory protein activities

Genes assigned to this bin (2):
- Lalb_Chr07g0181281
- Lalb_Chr13g0299361
